phosphatidylglycerol biosynthesis II (non-plastidic)

Organism: Cucumis melo
Source: MuskmelonCyc enzyme list, placed on PMN pathways by enzyme name (computationally predicted pathway/genome database)

Identifier: PWY4FS-8
Pathway class: Phosphatidylglycerol Biosynthesis
Sub-pathways: CDP-diacylglycerol biosynthesis I
Evidence in the reference record: computational

Summary (from the reference record of this pathway):
The biosynthesis of phosphatidylglycerol occurs at three subcellular locations, chloroplast, mitochondrion and ER. The chloroplastidic pathway (phosphatidylglycerol biosynthesis I (plastidic)) utilizes acyl-ACP as the acyl-donor [PMID 16774646], whereas the non-chloroplastidic pathway (depicted here) uses acyl-CoA as the acyl-donor.

Reactions in order:
[CDP-diacylglycerol biosynthesis I]
1. glycerone phosphate + NAD(P)H + H+ => sn-glycerol 3-phosphate + NAD(P)+ (EC 1.1.1.94; GLYC3PDEHYDROGBIOSYN-RXN)
   no enzyme is linked to this step in the database
2. an acyl-CoA + sn-glycerol 3-phosphate => a 2-lysophosphatidate + coenzyme A (EC 2.3.1.15; RXN-1381)
   enzyme: acyl-CoA:sn-glycerol-3-phosphate 1-O-acyltransferase, encoded by MELO3C023876.2, MELO3C013265.2, MELO3C015908.2, MELO3C003440.2, MELO3C009904.2, MELO3C009182.2, MELO3C014475.2
3. an acyl-CoA + a 2-lysophosphatidate => a phosphatidate + coenzyme A (EC 2.3.1.51; RXN-1623)
   enzyme: acyl-CoA:1-acyl-sn-glycerol-3-phosphate 2-O-acyltransferase, encoded by MELO3C025383.2, MELO3C032764.2, MELO3C008959.2, MELO3C012571.2, MELO3C029477.2, MELO3C010918.2, MELO3C010990.2, MELO3C009663.2
4. CTP + a phosphatidate + H+ => a CDP-diacylglycerol + diphosphate (EC 2.7.7.41; CDPDIGLYSYN-RXN)
   enzyme: CTP:phosphatidate cytidyltransferase, encoded by MELO3C007010.2, MELO3C007432.2, MELO3C021145.2, MELO3C021695.2
5. a CDP-diacylglycerol + sn-glycerol 3-phosphate => CMP + a phosphatidylglycerophosphate + H+ (EC 2.7.8.5; PHOSPHAGLYPSYN-RXN)
   enzyme: phosphatidylglycerophosphate synthase, encoded by MELO3C011715.2
6. a phosphatidylglycerophosphate + H2O => a phosphatidylglycerol + phosphate (EC 3.1.3.27; PGPPHOSPHA-RXN)
   enzyme: phosphatidylglycerophosphatase, encoded by MELO3C014464.2

Genes (21): MELO3C023876.2, MELO3C013265.2, MELO3C015908.2, MELO3C003440.2, MELO3C009904.2, MELO3C009182.2, MELO3C014475.2, MELO3C025383.2, MELO3C032764.2, MELO3C008959.2, MELO3C012571.2, MELO3C029477.2, MELO3C010918.2, MELO3C010990.2, MELO3C009663.2, MELO3C007010.2, MELO3C007432.2, MELO3C021145.2, MELO3C021695.2, MELO3C011715.2, MELO3C014464.2
